EMBL GEMs Streptococcus phocae subsp salmonis C 4: Pyrimidine metabolism
Organism: Streptococcus phocae subsp salmonis C 4
4 reactions and 3 genes.
The model file names no subsystems; reactions are grouped by the subsystem or pathway that their identifiers have in BiGG, VMH, KEGG or MetaCyc, so a group may be only a fragment of its pathway.

reaction | equation | compartment | EC | gene rule | PMID
DCMPDA: DCMP deaminase | DCMP + H+ + H2O <-> DUMP + Ammonium | cytosol | 3.5.4.12 | WP_037594890.1 | -
PYNP1: Pyrimidine-nucleoside phosphorylase (cytosine) | Cytosine + Alpha-D-Ribose 1-phosphate -> Cytidine + Phosphate | cytosol | 2.4.2.2 | WP_037595025.1 | -
ITCY: ITP:cytidine 5'-phosphotransferase | Cytidine + ITP -> CMP + H+ + IDP | cytosol | 2.7.1.48 | WP_037595061.1 | -
URIK3: Uridine kinase (ITP:Uridine) | ITP + Uridine -> H+ + IDP + UMP | cytosol | 2.7.1.48 | WP_037595061.1 | -

Genes: WP_037594890.1, WP_037595061.1, WP_037595025.1